Glycine biosynthesis in Edwardsiella tarda FL6-60

Class: Amino-acid biosynthesis. Proteins placed by automatic annotation (unreviewed entries).

Sub-pathway: glycine from L-serine
Step 1 of 1: glycine hydroxymethyltransferase (EC 2.1.2.1). Genes: glyA (ETAF_2559, A0A0H3DT47)
  (6R)-5,10-methylene-5,6,7,8-tetrahydrofolate + glycine + H2O = (6S)-5,6,7,8-tetrahydrofolate + L-serine [RHEA:15481]
